# External stimuli response > light > UV-B light > photoreceptor (UVR8)

Organism: Dioscorea dumetorum
Source: MapMan bin assignment (PLAZA 5.0)

Genes assigned to this bin (2):
- DDU556G0505
- DDU739G0574

Identifier: 26.1.3.1
Parent bin: External stimuli response > light > UV-B light
